Tetracycline biosynthesis in Mycobacterium farcinogenes
Subsystem of 1802.11 (emmamglass/ProbioticsAndWomensHealth), a genome-scale metabolic model of Mycobacterium farcinogenes. It holds 4 reactions and 3 genes.
The model file names no subsystems; reactions are grouped by the subsystem or pathway that their identifiers have in BiGG, VMH, KEGG or MetaCyc, so a group may be only a fragment of its pathway.
Gene identifiers with a prefix, such as msa:Mycsm_04325, appear to be sequence matches in KEGG and can belong to other species.

reaction | equation | compartment | EC | gene rule | PMID
rxn16051_c: S-adenosyl-L-methionine:pretetramid C-methyltransferase | 1,3,10,11,12-pentahydroxytetracene-2-carboxamide + S-Adenosyl-L-methionine -> 6-Methylpretetramide + S-Adenosyl-homocysteine + H+ | cytosol | 2.1.1.-, 2.1.1.M31 | msa:Mycsm_04325 | -
rxn14053_c: 6-methylpretetramide,NADPH:oxygen oxidoreductase (4-hydroxylating) | NADPH + O2 + H+ + 6-Methylpretetramide -> 4-Hydroxy-6-methylpretetramide + H2O + NADP | cytosol | 1.14.-.-, 1.14.13.232 | ag:AAZ78329 | -
rxn16054_c: R09192 | (1S,4aS,11R,12R,12aR)-3-carbamoyl-1-(dimethylazaniumyl)-4a,7,11,12-tetrahydroxy-11-methyl-4,5,6-trioxo-1,4,4a,5,6,11,12,12a-octahydrotetracen-2-olate + NADPH + H+ <-> Oxytetracycline + NADP | cytosol | - | kau:B6264_18540 | -
rxn03758_c: rxn03758 | 12-Dehydrotetracycline + NADPH + H+ <-> Tetracycline + NADP | cytosol | - | kau:B6264_18540 | -

Genes: msa:Mycsm_04325, kau:B6264_18540, ag:AAZ78329